# Phenylalanine metabolism - Staphylococcus roterodami
KEGG pathway srot00360
Organism: Staphylococcus roterodami (Prokaryotes > Bacteria > Bacilli > Staphylococcus)
The steps and any description are KEGG's general ones. This genome's genes are matched to them by orthology.
Class: Metabolism > Amino acid metabolism

Reactions:
* Phenylpyruvate <=> L-Phenylalanine. L-Phenylalanine + 2-Oxoglutarate <=> Phenylpyruvate + L-Glutamate (R00694, EC 2.6.1.9). Catalysed by histidinol-phosphate aminotransferase: hisC (ML435_03430), ML435_12930.
* D-Phenylalanine <=> Phenylpyruvate. D-Phenylalanine + 2-Oxoglutarate <=> Phenylpyruvate + D-Glutamate (R01582, EC 2.6.1.21). Catalysed by D-alanine transaminase: dat (ML435_08215).
